Organism: Rattus norvegicus (translated from human by orthology)
Evidence: text mining, prediction, high-throughput screens or automatic expansion of pathway diagrams; not curated as such by hand

Text-mined or predicted regulation:
- Transcription factors without a cited paper, each regulates transcription of [this gene product]: A0A8I5ZMQ8, A6IHU9, Egr1, Esr1, Ets1, Fos, Foxa1, Gata2, Gata3, Spi1, Tfap2c [PAZAR, DoRothEA confidence D]; Mitf [ARACNe-GTEx, PAZAR, DoRothEA confidence D]

Target: Tmod1
Identifier: A0A8I5YBE0